Cytoskeleton organisation > microfilament network > actin polymerisation > Arp2/3 actin polymerization initiation complex > component ArpC3
Avicennia marina, MapMan bin assignment (PLAZA 5.0)

Identifier: 20.2.2.1.5
Parent bin: Cytoskeleton organisation > microfilament network > actin polymerisation > Arp2/3 actin polymerization initiation complex

Genes assigned to this bin (1):
- MSTRG.26338
